Pathway: RNA degradation - Mariniflexile litorale
KEGG pathway mlil03018
Organism: Mariniflexile litorale (Prokaryotes > Bacteria > Bacteroidota > Mariniflexile)
The steps and any description are KEGG's general ones. This genome's genes are matched to them by orthology.
Only part of this genome's gene assignments is listed here.
Class: Genetic Information Processing > Folding, sorting and degradation

The correct processing, quality control and turnover of cellular RNA molecules are critical to many aspects in the expression of genetic information. In eukaryotes, two major pathways of mRNA decay exist and both pathways are initiated by poly(A) shortening of the mRNA. In the 5' to 3' pathway, this is followed by decapping which then permits the 5' to 3' exonucleolytic degradation of transcripts. In the 3' to 5' pathway, the exosome, a large multisubunit complex, plays a key role. The exosome exists in archaeal cells, too. In bacteria, endoribonuclease E, a key enzyme involved in RNA decay and processing, organizes a protein complex called degradosome. RNase E or R interacts with the phosphate-dependent exoribonuclease polynucleotide phosphorylase, DEAD-box helicases, and additional factors in the RNA-degrading complex.

## Genes
  pfkA (QLS71_015100): (GenBank) 6-phosphofructokinase [K00850; EC 2.7.1.11]
  ppk1 (QLS71_015840): (GenBank) polyphosphate kinase 1 [K00937; EC 2.7.4.1]
  QLS71_003535: polyribonucleotide nucleotidyltransferase [K00962; EC 2.7.7.8]
  eno (QLS71_010855): (GenBank) phosphopyruvate hydratase [K01689; EC 4.2.1.11]
  rho (QLS71_011580): transcription termination factor Rho [K03628]
  QLS71_013195: RecQ family ATP-dependent DNA helicase [K03654; EC 5.6.2.4]
  QLS71_018740: RecQ family ATP-dependent DNA helicase [K03654; EC 5.6.2.4]
  dnaK (QLS71_017090): molecular chaperone DnaK [K04043]
  groL (QLS71_004205): (GenBank) chaperonin GroEL [K04077; EC 5.6.1.7]
  QLS71_011480: DEAD\/DEAH box helicase [K05592; EC 5.6.2.7]
  QLS71_011875: DEAD\/DEAH box helicase [K11927; EC 5.6.2.7]
  QLS71_012775: DEAD\/DEAH box helicase [K11927; EC 5.6.2.7]
  QLS71_014955: DEAD\/DEAH box helicase [K11927; EC 5.6.2.7]
  QLS71_007040: RNB domain-containing ribonuclease [K12573; EC 3.1.13.1]
  rny (QLS71_017755): ribonucrease Y [K18682; EC 3.1.-.-]
